Organism: Tatumella morbirosei. Proteins placed by automatic annotation (unreviewed entries).

Member: 6-carboxytetrahydropterin synthase (EC 4.1.2.50). Genes: HA49_15320 (A0A095T5F1), HA49_07295 (A0A095TDT7)
  7,8-dihydroneopterin 3'-triphosphate + H2O = 6-carboxy-5,6,7,8-tetrahydropterin + triphosphate + acetaldehyde + 2 H(+) [RHEA:27966]
Member: 7-carboxy-7-deazaguanine synthase (EC 4.3.99.3). Genes: queE (HA49_07290, A0A095VKE1)
  6-carboxy-5,6,7,8-tetrahydropterin + H(+) = 7-carboxy-7-carbaguanine + NH4(+) [RHEA:27974]
Member: 7-cyano-7-deazaguanine synthase (EC 6.3.4.20). Genes: queC (HA49_08080, A0A095TEU7)
  7-carboxy-7-carbaguanine + NH4(+) + 2 ATP = 7-cyano-7-carbaguanine + 2 AMP + 2 diphosphate + 2 H(+) [RHEA:27982]

Pathway: 7-cyano-7-deazaguanine biosynthesis (purine metabolism) in Tatumella morbirosei.
